Peptidoglycan recycling in Vandammella animalimorsus

Class: Cell wall biogenesis. Proteins placed by automatic annotation (unreviewed entries).

Member: anhydro-N-acetylmuramic acid kinase (EC 2.7.1.170). Genes: anmK (CK625_02005, A0A2A2AKQ4)
  1,6-anhydro-N-acetyl-beta-muramate + ATP + H2O = N-acetyl-D-muramate 6-phosphate + ADP + H(+) [RHEA:24952]
Member: UDP-N-acetylmuramate L-alanyl-gamma-D-glutamyl-meso-2,6-diaminoheptanedioate ligase (EC 6.3.2.45). Genes: mpl (CK625_09685, A0A2A2ADY3)
  UDP-N-acetyl-alpha-D-muramate + L-alanyl-gamma-D-glutamyl-meso-2,6-diaminopimelate + ATP = UDP-N-acetyl-alpha-D-muramoyl-L-alanyl-gamma-D-glutamyl-meso-2,6-diaminopimelate + ADP + phosphate + H(+) [RHEA:29563]
Other members. Genes: nagZ (CK625_00945, A0A2A2AE15)
